ecModel_batch_improved (Yeast-Species-GEMs, ec_Lachancea_fermentati_GEM): Phenylalanine, tyrosine and tryptophan biosynthesis
Organism: Lachancea fermentati
42 reactions and 19 genes.

- D-erythrose 4-phosphate [mitochondrion] + H2O [mitochondrion] + phosphoenolpyruvate [mitochondrion] + 2.3742e-05 prot_A0A1G4MD64 [cytoplasm] → 7-phospho-2-dehydro-3-deoxy-D-arabino-heptonic acid [mitochondrion] + phosphate [mitochondrion]. 2-deoxy-D-arabino-heptulosonate 7-phosphate synthetase (No1), encoded by A0A1G4MD64_LACFM.
- D-erythrose 4-phosphate + H2O + phosphoenolpyruvate + 2.3742e-05 prot_A0A1G4MD64 → 7-phospho-2-dehydro-3-deoxy-D-arabino-heptonic acid + phosphate in the cytoplasm. 3-deoxy-D-arabino-heptulosonate 7-phosphate synthetase (No1), encoded by A0A1G4MD64_LACFM.
- 7-phospho-2-dehydro-3-deoxy-D-arabino-heptonic acid + 2.2222e-06 prot_A0A1G4MK84 → 3-dehydroquinate + phosphate in the cytoplasm. 3-dehydroquinate synthase (No1), encoded by A0A1G4MK84_LACFM.
- 3-dehydroquinate + 2.2222e-06 prot_A0A1G4MK84 → 3-dehydroshikimate + H2O in the cytoplasm. 3-dehydroquinate dehydratase (No1), encoded by A0A1G4MK84_LACFM.
- 3-dehydroshikimate + H+ + NADPH + 2.898e-06 prot_A0A1G4MK84 → NADP(+) + shikimate in the cytoplasm. shikimate dehydrogenase (No1), encoded by A0A1G4MK84_LACFM.
- NADP(+) + prephenate + 1.0562e-05 prot_A0A1G4MIG0 → 3-(4-hydroxyphenyl)pyruvate + CO2 + NADPH in the cytoplasm. prephenate dehydrogenase (NADP) (No1), encoded by A0A1G4MIG0_LACFM.
- 3-(4-hydroxyphenyl)pyruvate + L-glutamate → 2-oxoglutarate + L-tyrosine in the cytoplasm. tyrosine transaminase (EC 2.6.1.39, 2.6.1.57), encoded by A0A1G4MG74_LACFM.
- 2-oxoglutarate + L-phenylalanine → keto-phenylpyruvate + L-glutamate in the cytoplasm. phenylalanine transaminase (EC 2.6.1.39, 2.6.1.57), encoded by A0A1G4MG74_LACFM.
- keto-phenylpyruvate + L-tryptophan → indole-3-pyruvate + L-phenylalanine in the cytoplasm. tryptophan transaminase (EC 2.6.1.57, 2.6.1.7), encoded by A0A1G4MJI1_LACFM or A0A1G4MI54_LACFM.
- L-phenylalanine + pyruvate → keto-phenylpyruvate + L-alanine in the cytoplasm. phenylalanine transaminase (EC 2.6.1.57, 2.6.1.7), encoded by A0A1G4MJI1_LACFM or A0A1G4MI54_LACFM.
- keto-phenylpyruvate + L-glutamate → 2-oxoglutarate + L-phenylalanine in the cytoplasm. phenylalanine transaminase (reversible) (EC 2.6.1.39, 2.6.1.57), encoded by A0A1G4MG74_LACFM.
- 2-oxoglutarate + L-tryptophan → indole-3-pyruvate + L-glutamate in the cytoplasm. tryptophan transaminase (EC 2.6.1.39, 2.6.1.57), encoded by A0A1G4MG74_LACFM.
- 2-oxoadipic acid + L-glutamate → 2-oxoglutarate + L-2-aminoadipate in the cytoplasm. 2-aminoadipate transaminase (EC 2.6.1.39, 2.6.1.57, 2.6.1.7), encoded by A0A1G4MKC8_LACFM or A0A1G4MG74_LACFM or A0A1G4MF37_LACFM.
- 2-oxoglutarate + L-2-aminoadipate → 2-oxoadipic acid + L-glutamate in the cytoplasm. 2-aminoadipate transaminase (reversible) (EC 2.6.1.39, 2.6.1.57, 2.6.1.7), encoded by A0A1G4MKC8_LACFM or A0A1G4MG74_LACFM or A0A1G4MF37_LACFM.
- 3-(imidazol-4-yl)-2-oxopropyl dihydrogen phosphate + L-glutamate → 2-oxoglutarate + L-histidinol phosphate in the cytoplasm. histidinol-phosphate transaminase (EC 2.6.1.9), encoded by A0A1G4MDS7_LACFM.
- 2-oxoglutarate + L-tyrosine → 3-(4-hydroxyphenyl)pyruvate + L-glutamate in the cytoplasm. tyrosine transaminase (reversible) (EC 2.6.1.39, 2.6.1.57), encoded by A0A1G4MG74_LACFM.
- 3-(4-hydroxyphenyl)pyruvate + L-alanine → L-tyrosine + pyruvate in the cytoplasm. tyrosine transaminase (EC 2.6.1.57, 2.6.1.7), encoded by A0A1G4MJI1_LACFM or A0A1G4MI54_LACFM.
- L-tyrosine + pyruvate → 3-(4-hydroxyphenyl)pyruvate + L-alanine in the cytoplasm. tyrosine transaminase (reversible) (EC 2.6.1.57, 2.6.1.7), encoded by A0A1G4MJI1_LACFM or A0A1G4MI54_LACFM.
- keto-phenylpyruvate + L-alanine → L-phenylalanine + pyruvate in the cytoplasm. phenylalanine transaminase (reversible) (EC 2.6.1.57, 2.6.1.7), encoded by A0A1G4MJI1_LACFM or A0A1G4MI54_LACFM.
- L-glutamate + oxaloacetate → pmet_r_0216_REV in the cytoplasm. aspartate transaminase (reversible) (arm), encoded by A0A1G4MA93_LACFM or A0A1G4MEY4_LACFM.
- 4.8393e-07 prot_A0A1G4MA93 + pmet_r_0216_REV → 2-oxoglutarate + L-aspartate in the cytoplasm. aspartate transaminase (reversible) (No1), encoded by A0A1G4MA93_LACFM.
- 2-oxoglutarate + L-aspartate → pmet_r_0216 in the cytoplasm. aspartate transaminase (arm), encoded by A0A1G4MA93_LACFM or A0A1G4MEY4_LACFM.
- pmet_r_0216 + 8.6266e-07 prot_A0A1G4MA93 → L-glutamate + oxaloacetate in the cytoplasm. aspartate transaminase (No1), encoded by A0A1G4MA93_LACFM.
- pmet_r_0216 + 8.6266e-07 prot_A0A1G4MEY4 → L-glutamate + oxaloacetate in the cytoplasm. aspartate transaminase (No2), encoded by A0A1G4MEY4_LACFM.
- 2-oxoglutarate + erythro-4-hydroxy-L-glutamic acid + 8.6266e-07 prot_A0A1G4MA93 → 4-hydroxy-2-oxoglutarate + L-glutamate in the cytoplasm. L-erythro-4-hydroxyglutamate:2-oxoglutarate aminotransferase (No1), encoded by A0A1G4MA93_LACFM.
- 4.8393e-07 prot_A0A1G4MEY4 + pmet_r_0216_REV → 2-oxoglutarate + L-aspartate in the cytoplasm. aspartate transaminase (reversible) (No2), encoded by A0A1G4MEY4_LACFM.
- ATP + shikimate + 0.00018519 prot_A0A1G4MK84 → 3-phosphoshikimic acid + ADP + H+ in the cytoplasm. shikimate kinase (No1), encoded by A0A1G4MK84_LACFM.
- 3-phosphoshikimic acid + phosphoenolpyruvate + 8.2672e-06 prot_A0A1G4MK84 → 5-O-(1-carboxyvinyl)-3-phosphoshikimic acid + phosphate in the cytoplasm. 3-phosphoshikimate 1-carboxyvinyltransferase (No1), encoded by A0A1G4MK84_LACFM.
- 5-O-(1-carboxyvinyl)-3-phosphoshikimic acid + 0.00031928 prot_A0A1G4MDL7 → chorismate + phosphate in the cytoplasm. chorismate synthase (No1), encoded by A0A1G4MDL7_LACFM.
- chorismate + L-glutamine → anthranilate + H+ + L-glutamate + pyruvate in the cytoplasm. anthranilate synthase (EC 4.1.3.27), encoded by A0A1G4M7K5_LACFM and A0A1G4M741_LACFM.
- anthranilate + PRPP → diphosphate + N-(5-phospho-beta-D-ribosyl)anthranilate in the cytoplasm. anthranilate phosphoribosyltransferase (EC 2.4.2.18), encoded by A0A1G4MEU4_LACFM.
- N-(5-phospho-beta-D-ribosyl)anthranilate → 1-(2-carboxyphenylamino)-1-deoxy-D-ribulose 5-phosphate in the cytoplasm. phosphoribosylanthranilate isomerase (EC 5.3.1.24), encoded by A0A1G4M9W9_LACFM.
- 1-(2-carboxyphenylamino)-1-deoxy-D-ribulose 5-phosphate + H+ → 1-C-(indol-3-yl)glycerol 3-phosphate + CO2 + H2O in the cytoplasm. indole-3-glycerol-phosphate synthase (EC 4.1.1.48, 4.1.3.27), encoded by A0A1G4M741_LACFM.
- 1-C-(indol-3-yl)glycerol 3-phosphate + L-serine + 0.012456 prot_A0A1G4MB32 → glyceraldehyde 3-phosphate + H2O + L-tryptophan in the cytoplasm. tryptophan synthase (indoleglycerol phosphate) (No1), encoded by A0A1G4MB32_LACFM.
- chorismate + 7.6947e-07 prot_A0A1G4MBR5 → prephenate in the cytoplasm. chorismate mutase (No1), encoded by A0A1G4MBR5_LACFM.
- H+ + prephenate → CO2 + H2O + keto-phenylpyruvate in the cytoplasm. prephenate dehydratase (EC 4.2.1.51), encoded by A0A1G4MIW9_LACFM.
- L-glutamate [mitochondrion] + oxaloacetate [mitochondrion] + 4.8393e-07 prot_A0A1G4MEY4 [cytoplasm] → 2-oxoglutarate [mitochondrion] + L-aspartate [mitochondrion]. aspartate transaminase (No1), encoded by A0A1G4MEY4_LACFM.
- 2-oxoglutarate [mitochondrion] + erythro-4-hydroxy-L-glutamic acid [mitochondrion] + 8.6266e-07 prot_A0A1G4MEY4 [cytoplasm] → 4-hydroxy-2-oxoglutarate [mitochondrion] + L-glutamate [mitochondrion]. L-erythro-4-hydroxyglutamate:2-oxoglutarate aminotransferase (No1), encoded by A0A1G4MEY4_LACFM.
- 2-oxoglutarate [peroxisome] + L-aspartate [peroxisome] + 8.6266e-07 prot_A0A1G4MA93 [cytoplasm] → L-glutamate [peroxisome] + oxaloacetate [peroxisome]. aspartate transaminase (No1), encoded by A0A1G4MA93_LACFM.
- 3-(4-hydroxyphenyl)pyruvate [peroxisome] + L-glutamate [peroxisome] + 1.9841e-05 prot_A0A1G4MA93 [cytoplasm] → 2-oxoglutarate [peroxisome] + L-tyrosine [peroxisome]. tyrosine transaminase (No1), encoded by A0A1G4MA93_LACFM.
- 2-oxoglutarate [peroxisome] + erythro-4-hydroxy-L-glutamic acid [peroxisome] + 8.6266e-07 prot_A0A1G4MA93 [cytoplasm] → 4-hydroxy-2-oxoglutarate [peroxisome] + L-glutamate [peroxisome]. L-erythro-4-hydroxyglutamate:2-oxoglutarate aminotransferase (No1), encoded by A0A1G4MA93_LACFM.
- L-glutamate [peroxisome] + oxaloacetate [peroxisome] + 4.8393e-07 prot_A0A1G4MA93 [cytoplasm] → 2-oxoglutarate [peroxisome] + L-aspartate [peroxisome]. aspartate transaminase (reversible) (No1), encoded by A0A1G4MA93_LACFM.

Genes: A0A1G4MKC8_LACFM, A0A1G4MG74_LACFM, A0A1G4MF37_LACFM, A0A1G4MEU4_LACFM, A0A1G4M7K5_LACFM, A0A1G4M741_LACFM, A0A1G4MDS7_LACFM, A0A1G4M9W9_LACFM, A0A1G4MIW9_LACFM, A0A1G4MJI1_LACFM, A0A1G4MI54_LACFM, A0A1G4MD64_LACFM, A0A1G4MK84_LACFM, A0A1G4MA93_LACFM, A0A1G4MEY4_LACFM, A0A1G4MBR5_LACFM, A0A1G4MDL7_LACFM, A0A1G4MIG0_LACFM, A0A1G4MB32_LACFM